EMBL GEMs Krasilnikoviella flava DSM 21481: Methionine Metabolism
Organism: Krasilnikoviella flava DSM 21481
18 reactions and 15 genes.
The model file names no subsystems; reactions are grouped by the subsystem or pathway that their identifiers have in BiGG, VMH, KEGG or MetaCyc, so a group may be only a fragment of its pathway.

reaction | equation | compartment | EC | gene rule | PMID
HSERTA: Homoserine O trans acetylase | Acetyl-CoA + L-Homoserine <-> Coenzyme A + O Acetyl L homoserine | cytosol | 2.3.1.31 | WP_079571759.1 | -
AHSERL2: O acetylhomoserine  thiol  lyase | Hydrogen sulfide + O Acetyl L homoserine -> Acetate + H+ + L-Homocysteine | cytosol | 2.5.1.49 | WP_079574017.1 | -
AHCi: Adenosylhomocysteinase | S-Adenosyl-L-homocysteine + H2O <-> Adenosine + L-Homocysteine | cytosol | 3.3.1.1 | WP_079569789.1 | -
CYSTS: Cystathionine beta synthase | L-Homocysteine + L-Serine -> L-Cystathionine + H2O | cytosol | 4.2.1.22 | WP_079575600.1 | -
CYSTL: Cystathionine b-lyase | L-Cystathionine + H2O -> L-Homocysteine + Ammonium + Pyruvate | cytosol | 4.4.1.8 | WP_079570870.1 or WP_079573492.1 | -
HCYSMT: Homocysteine S-methyltransferase | S-Adenosyl-L-methionine + L-Homocysteine -> S-Adenosyl-L-homocysteine + H+ + L-Methionine | cytosol | 2.1.1.10 | WP_079573413.1 | -
CYTOM: Cytosine 5 methyltransferase | S-Adenosyl-L-methionine + Cytosine <-> S-Adenosyl-L-homocysteine + H+ + 5-Methylcytosine | cytosol | 2.1.1.37 | - | -
METAT: Methionine adenosyltransferase | ATP + H2O + L-Methionine -> S-Adenosyl-L-methionine + Phosphate + Diphosphate | cytosol | 2.5.1.6 | WP_079575222.1 | -
METOX1s: Methionine oxidation (spontaneous) | Hydrogen peroxide + L-Methionine -> H2O + L-Methionine Sulfoxide | cytosol | - | none (spontaneous) | -
METSOXR1: L-methionine-S-oxide reductase | L-Methionine Sulfoxide + Reduced thioredoxin -> H2O + L-Methionine + Oxidized thioredoxin | cytosol | 1.8.4.14 | (WP_079570085.1 and WP_079574095.1) or (WP_079570085.1 and WP_079576061.1) | -
METOX2s: Methionine oxidation 2 (spontaneous) | Hydrogen peroxide + L-Methionine -> H2O + L-methionine-R-sulfoxide | cytosol | - | none (spontaneous) | -
METSOXR2: L-methionine-R-sulfoxide reductase | L-methionine-R-sulfoxide + Reduced thioredoxin -> H2O + L-Methionine + Oxidized thioredoxin | cytosol | 1.8.4.14 | WP_079575688.1 | -
METS: Methionine synthase | 5-Methyltetrahydrofolate + L-Homocysteine -> H+ + L-Methionine + 5,6,7,8-Tetrahydrofolate | cytosol | 2.1.1.13 | WP_079575433.1 | -
METB1: Metb1 | L-Cysteine + O Acetyl L homoserine -> Acetate + L-Cystathionine + H+ | cytosol | 2.5.1.48 | WP_079574017.1 | -
HSST: Homoserine O-succinyltransferase | L-Homoserine + Succinyl-CoA -> Coenzyme A + O-Succinyl-L-homoserine | cytosol | 2.3.1.46 | - | -
SHSL1: O-succinylhomoserine lyase (L-cysteine) | L-Cysteine + O-Succinyl-L-homoserine -> L-Cystathionine + H+ + Succinate | cytosol | 2.5.1.48 | WP_079574017.1 or (WP_079575599.1 and WP_079575800.1) | -
SHSL2r: O-succinylhomoserine lyase (H2S) | Hydrogen sulfide + O-Succinyl-L-homoserine -> H+ + L-Homocysteine + Succinate | cytosol | 2.5.1.48 | WP_079574017.1 | -
SHSL4r: O succinylhomoserine lyase  elimination   reversible | H2O + O-Succinyl-L-homoserine -> 2-Oxobutanoate + H+ + Ammonium + Succinate | cytosol | 4.2.99.9 | WP_079574017.1 or (WP_079575599.1 and WP_079575800.1) | -